Urea degradation in Advenella kashmirensis W13003

Class: Nitrogen metabolism. Proteins placed by automatic annotation (unreviewed entries).

Sub-pathway: CO(2) and NH(3) from urea (urease route)
Step 1 of 1: urease (EC 3.5.1.5). Genes: ureB (W822_15280, V8QQ82), ureC (W822_15285, V8QR56), ureA (W822_15270, V8QSY6)
  urea + 2 H2O + H(+) = hydrogencarbonate + 2 NH4(+) [RHEA:20557]
